Organism: Arabidopsis thaliana
Source: MapMan bin assignment (MapMan store resource 532)

Genes assigned to this bin (8):
BAM7, BEH1, BEH2, BEH3, BEH4, BES1, BMY2, BZR1

MapMan bin: RNA biosynthesis > transcriptional regulation > transcription factor (BZR)
Identifier: 15.5.36
Parent bin: RNA biosynthesis > transcriptional regulation
